Organism: Geomonas limicola. Proteins placed by automatic annotation (unreviewed entries).

Sub-pathway: 7,8-diaminononanoate from 8-amino-7-oxononanoate (SAM route)
Step 1 of 1: adenosylmethionine--8-amino-7-oxononanoate transaminase (EC 2.6.1.62). Genes: bioA (GMLC_00270, A0A6V8N1R8)
  (8S)-8-amino-7-oxononanoate + S-adenosyl-L-methionine = S-adenosyl-4-methylsulfanyl-2-oxobutanoate + (7R,8S)-7,8-diammoniononanoate [RHEA:16861]

Sub-pathway: biotin from 7,8-diaminononanoate
Step 1 of 2: dethiobiotin synthase (EC 6.3.3.3). Genes: bioD (GMLC_00260, A0A6V8N3K1)
  (7R,8S)-7,8-diammoniononanoate + CO2 + ATP = (4R,5S)-dethiobiotin + ADP + phosphate + 3 H(+) [RHEA:15805]
  (7R,8S)-8-amino-7-(carboxyamino)nonanoate + ATP = (4R,5S)-dethiobiotin + ADP + phosphate + H(+) [RHEA:63684]
Step 2 of 2: biotin synthase (EC 2.8.1.6). Genes: bioB (GMLC_00250, A0A6V8N1S1)
  (4R,5S)-dethiobiotin + (sulfur carrier)-SH + 2 reduced [2Fe-2S]-[ferredoxin] + 2 S-adenosyl-L-methionine = (sulfur carrier)-H + biotin + 2 5'-deoxyadenosine + 2 L-methionine + 2 oxidized [2Fe-2S]-[ferredoxin] [RHEA:22060]

Not placed at a step:
Member: malonyl-[acyl-carrier protein] O-methyltransferase (EC 2.1.1.197). Genes: bioC (GMLC_43120, A0A6V8NGG6)
  malonyl-[ACP] + S-adenosyl-L-methionine = malonyl-[ACP] methyl ester + S-adenosyl-L-homocysteine [RHEA:17105]
Member: 8-amino-7-oxononanoate synthase (EC 2.3.1.47). Genes: bioF (GMLC_43140, A0A6V8NDM4)
  6-carboxyhexanoyl-[ACP] + L-alanine + H(+) = (8S)-8-amino-7-oxononanoate + holo-[ACP] + CO2 [RHEA:42288]

Pathway: biotin biosynthesis (cofactor biosynthesis) in Geomonas limicola.
